Virion - Lassa virus and SFTS virus - Ficedula albicollis (collared flycatcher)
KEGG pathway fab03273
Organism: Ficedula albicollis (collared flycatcher) (Eukaryotes > Animals > Birds > Passeriformes)
The steps and any description are KEGG's general ones. This genome's genes are matched to them by orthology.
Class: Genetic Information Processing > Information processing in viruses

## Genes
* LAMP2 (101805855): lysosomal associated membrane protein 2 [K06528]
* LAMP1 (101820707): lysosomal associated membrane protein 1 [K06528]
* DAG1 (101810430): dystroglycan 1 [K06265]
* NRP2 (101807508): neuropilin 2 [K06819]
* TFRC (101807835): transferrin receptor [K06503]
* MYH11 (101809200): myosin heavy chain 11 [K10352]
* MYH10 (101813646): myosin heavy chain 10 [K10352]
* MYH9 (101814206): myosin heavy chain 9 [K10352]
* PCDH1 (101807980): protocadherin 1 [K16498]
* PCDH11X (101812101): protocadherin 11 X-linked [K16498]
* PCDH9 (101815369): protocadherin 9 [K16498]
* PCDH20 (101821098): protocadherin 20 [K16498]
* PCDH7 (101822051): protocadherin 7 [K16498]
